A KEGG organism pathway
Organism: Marmota marmota marmota (Alpine marmot) (Eukaryotes > Animals > Mammals > Rodents)
Genes are placed on KEGG's reference pathway by orthology. The organism may not use every step.

Reaction sequence 1 (genes listed for only part of it):
1. 4-Hydroxybenzoate + all-trans-Polyprenyl diphosphate => 4-Hydroxy-3-polyprenylbenzoate. all-trans-Polyprenyl diphosphate + 4-Hydroxybenzoate <=> 4-Hydroxy-3-polyprenylbenzoate + Diphosphate (R05000, EC 2.5.1.39). Catalysed by 4-hydroxybenzoate polyprenyltransferase: Coq2 (107153620).
2. 4-Hydroxy-3-polyprenylbenzoate => 3,4-Dihydroxy-5-polyprenylbenzoate. 4-Hydroxy-3-polyprenylbenzoate + 2 Reduced [2Fe-2S] ferredoxin + Oxygen + 2 H+ <=> 3,4-Dihydroxy-5-polyprenylbenzoate + 2 Oxidized [2Fe-2S] ferredoxin + H2O (R08770, EC 1.14.15.45). Catalysed by 4-hydroxy-3-polyprenylbenzoate 5-hydroxylase / 2-methoxy-6-polyprenylphenol 4-hydroxylase: Coq6 (107149096).
3. 3,4-Dihydroxy-5-polyprenylbenzoate => 3-Methoxy-4-hydroxy-5-polyprenylbenzoate. 3,4-Dihydroxy-5-polyprenylbenzoate + S-Adenosyl-L-methionine <=> 3-Methoxy-4-hydroxy-5-polyprenylbenzoate + S-Adenosyl-L-homocysteine (R08771, EC 2.1.1.114). Catalysed by polyprenyldihydroxybenzoate methyltransferase / 3-demethylubiquinol 3-O-methyltransferase: Coq3 (107153945).
4. 3-Methoxy-4-hydroxy-5-polyprenylbenzoate => 2-Polyprenyl-6-methoxyphenol. 3-Methoxy-4-hydroxy-5-polyprenylbenzoate <=> 2-Polyprenyl-6-methoxyphenol + CO2 (R08772, EC 4.1.1.130). Catalysed by 4-hydroxy-3-methoxy-5-polyprenylbenzoate decarboxylase: Coq4 (107152045).
5. 2-Polyprenyl-6-methoxyphenol => 2-Methoxy-6-all-trans-polyprenyl-1,4-benzoquinol. 2-Polyprenyl-6-methoxyphenol + 2 Reduced [2Fe-2S] ferredoxin + Oxygen + 2 H+ <=> 2-Methoxy-6-all-trans-polyprenyl-1,4-benzoquinol + 2 Oxidized [2Fe-2S] ferredoxin + H2O (R13426, EC 1.14.15.46). Catalysed by 4-hydroxy-3-polyprenylbenzoate 5-hydroxylase / 2-methoxy-6-polyprenylphenol 4-hydroxylase: Coq6.
6. 2-Methoxy-6-all-trans-polyprenyl-1,4-benzoquinol => 5-Methoxy-2-methyl-3-(all-trans-polyprenyl)benzene-1,4-diol. S-Adenosyl-L-methionine + 2-Methoxy-6-all-trans-polyprenyl-1,4-benzoquinol <=> S-Adenosyl-L-homocysteine + 5-Methoxy-2-methyl-3-(all-trans-polyprenyl)benzene-1,4-diol (R09737, EC 2.1.1.201). Catalysed by 2-methoxy-6-polyprenyl-1,4-benzoquinol methylase: Coq5 (107158706).
7. 5-Methoxy-2-methyl-3-(all-trans-polyprenyl)benzene-1,4-diol <=> 2-Polyprenyl-3-methyl-6-methoxy-1,4-benzoquinone. Reaction R13456. No gene is listed for this step.
8. 2-Polyprenyl-3-methyl-6-methoxy-1,4-benzoquinone => 2-Polyprenyl-3-methyl-5-hydroxy-6-methoxy-1,4-benzoquinone. 2-Polyprenyl-3-methyl-6-methoxy-1,4-benzoquinone + NADH + Oxygen <=> 2-Polyprenyl-3-methyl-5-hydroxy-6-methoxy-1,4-benzoquinone + NAD+ + H2O (R13408, EC 1.14.13.253). Catalysed by 3-demethoxyubiquinone 3-hydroxylase (NADH): Coq7 (107146835).
9. 2-Polyprenyl-3-methyl-5-hydroxy-6-methoxy-1,4-benzoquinone <=> Ubiquinone. 2-Polyprenyl-3-methyl-5-hydroxy-6-methoxy-1,4-benzoquinone + S-Adenosyl-L-methionine <=> Ubiquinone + S-Adenosyl-L-homocysteine (R08781, EC 2.1.1.64). Catalysed by polyprenyldihydroxybenzoate methyltransferase / 3-demethylubiquinol 3-O-methyltransferase: Coq3.

Further reactions:
  5-Methoxy-2-methyl-3-(all-trans-polyprenyl)benzene-1,4-diol => 3-Demethylubiquinol. 5-Methoxy-2-methyl-3-(all-trans-polyprenyl)benzene-1,4-diol + Reduced acceptor + Oxygen <=> 3-Demethylubiquinol + Acceptor + H2O (R12067, EC 1.14.99.60). Catalysed by 3-demethoxyubiquinol 3-hydroxylase: Coq7.
  Phylloquinol => Vitamin K1 epoxide. Gla protein + Vitamin K1 epoxide + H2O <=> Gla protein precursor + Phylloquinol + CO2 + Oxygen (R05144, EC 4.1.1.90). Catalysed by vitamin K-dependent gamma-carboxylase: Ggcx (107159715).
  Vitamin K1 epoxide => Phylloquinone. Phylloquinone + Oxidized dithiothreitol + H2O <=> Vitamin K1 epoxide + Dithiothreitol (R03511, EC 1.17.4.4). Catalysed by vitamin-K-epoxide reductase (warfarin-sensitive): Vkorc1l1 (107146575), Vkorc1 (107146973).
  Phylloquinone => Phylloquinol. Phylloquinone + NADH + H+ <=> Phylloquinol + NAD+ (R03816, EC 1.6.5.2). Catalysed by NAD(P)H dehydrogenase (quinone): Nqo1 (107150944).
  Links 2-Polyprenyl-3-methyl-6-methoxy-1,4-benzoquinone and 2-Polyprenyl-3-methyl-5-hydroxy-6-methoxy-1,4-benzoquinone. 2-Polyprenyl-3-methyl-6-methoxy-1,4-benzoquinone + Reduced acceptor + Oxygen <=> 2-Polyprenyl-3-methyl-5-hydroxy-6-methoxy-1,4-benzoquinone + Acceptor + H2O (R08775, EC 1.14.13.-). Catalysed by 3-demethoxyubiquinol 3-hydroxylase: Coq7.
  Menaquinol => 2,3-Epoxymenaquinone. 2,3-Epoxymenaquinone + Gla protein + H2O <=> Menaquinol + Gla protein precursor + CO2 + Oxygen (R09991, EC 4.1.1.90). Catalysed by vitamin K-dependent gamma-carboxylase: Ggcx.
  2,3-Epoxymenaquinone => Menaquinone. 2,3-Epoxymenaquinone + Dithiothreitol <=> Menaquinone + Oxidized dithiothreitol + H2O (R09992, EC 1.17.4.4). Catalysed by vitamin-K-epoxide reductase (warfarin-sensitive): Vkorc1l1, Vkorc1.
  Menaquinone => Menaquinol. Menaquinone + H+ + NADH <=> Menaquinol + NAD+ (R02964, EC 1.6.5.2). Catalysed by NAD(P)H dehydrogenase (quinone): Nqo1.
  L-Tyrosine => 3-(4-Hydroxyphenyl)pyruvate. L-Tyrosine + 2-Oxoglutarate <=> 3-(4-Hydroxyphenyl)pyruvate + L-Glutamate (R00734, EC 2.6.1.5). Catalysed by tyrosine aminotransferase: Tat (107150925).
  3-(4-Hydroxyphenyl)pyruvate => Homogentisate. 3-(4-Hydroxyphenyl)pyruvate + Oxygen <=> Homogentisate + CO2 (R02521, EC 1.13.11.27). Catalysed by 4-hydroxyphenylpyruvate dioxygenase: 107156408, 107156409.
  2-Hexaprenyl-3-methyl-5-hydroxy-6-methoxy-1,4-benzoquinone => Ubiquinone. 2-Hexaprenyl-3-methyl-5-hydroxy-6-methoxy-1,4-benzoquinone + S-Adenosyl-L-methionine <=> Ubiquinone-6 + S-Adenosyl-L-homocysteine (R02175, EC 2.1.1.64). Catalysed by polyprenyldihydroxybenzoate methyltransferase / 3-demethylubiquinol 3-O-methyltransferase: Coq3.
  S-Adenosyl-L-methionine + 3-Demethylubiquinone-9 <=> S-Adenosyl-L-homocysteine + Ubiquinone-9 (R07235, EC 2.1.1.64). Catalysed by polyprenyldihydroxybenzoate methyltransferase / 3-demethylubiquinol 3-O-methyltransferase: Coq3.
  2-Polyprenyl-6-methoxyphenol + Oxygen <=> 2-Polyprenyl-6-methoxy-1,4-benzoquinone + H2O (R08773, EC 1.14.13.-). Catalysed by 4-hydroxy-3-polyprenylbenzoate 5-hydroxylase / 2-methoxy-6-polyprenylphenol 4-hydroxylase: Coq6.
  2-Polyprenyl-6-methoxy-1,4-benzoquinone + S-Adenosyl-L-methionine <=> 2-Polyprenyl-3-methyl-6-methoxy-1,4-benzoquinone + S-Adenosyl-L-homocysteine (R08774). Catalysed by 2-methoxy-6-polyprenyl-1,4-benzoquinol methylase: Coq5.

Name of this pathway: Ubiquinone and other terpenoid-quinone biosynthesis - Marmota marmota marmota (Alpine marmot)
KEGG pathway mmma00130
Class: Metabolism > Metabolism of cofactors and vitamins

Ubiquinone (UQ), also called coenzyme Q, and plastoquinone (PQ) are electron carriers in oxidative phosphorylation and photosynthesis, respectively. The quinoid nucleus of ubiquinone is derived from the shikimate pathway; 4-hydroxybenzoate is directly formed from chorismate in bacteria, while it can be formed from either chorismate or tyrosine in yeast. The following biosynthesis of terpenoid moiety involves reactions of prenylation, decarboxylation, and three hydroxylations alternating with three methylations. The order of these reactions are somewhat different between bacteria and yeast. Phylloquinone (vitamin K1), menaquinone (vitamin K2), and tocopherol (vitamin E) are fat-soluble vitamins. Phylloquinone is a compound present in all photosynthetic plants serving as a cofactor for photosystem I-mediated electron transport. Menaquinone is an obligatory component of the electron-transfer pathway in bacteria.

Modules complete in this genome:
  Ubiquinone biosynthesis, eukaryotes, 4-hydroxybenzoate + polyprenyl-PP => ubiquinone (M00128)
